Gluconeogenesis in Aegithalos caudatus

Class: Carbohydrate biosynthesis. Proteins placed by automatic annotation (unreviewed entries).

Member: phosphoenolpyruvate carboxykinase (GTP) (EC 4.1.1.32). Genes: Pck1 (AEGCAU_R08382, A0A850XZE7)
  oxaloacetate + GTP = phosphoenolpyruvate + GDP + CO2 [RHEA:10388]
  L-seryl-[protein] + GTP = O-phospho-L-seryl-[protein] + GDP + H(+) [RHEA:64020]
Member: fructose-bisphosphatase (EC 3.1.3.11). Genes: Fbp1 (AEGCAU_R09620, A0A850YE81)
  beta-D-fructose 1,6-bisphosphate + H2O = beta-D-fructose 6-phosphate + phosphate [RHEA:11064]
Member: glucose-6-phosphatase (EC 3.1.3.9). Genes: G6pc2 (AEGCAU_R07767, A0A850XMH5), G6pc (AEGCAU_R09435, A0A850Z5B7)
  D-glucose 6-phosphate + H2O = D-glucose + phosphate [RHEA:16689]
Member: triose-phosphate isomerase (EC 5.3.1.1); methylglyoxal synthase (EC 4.2.3.3). Genes: Tpi1 (AEGCAU_R11616, A0A850Y393)
  D-glyceraldehyde 3-phosphate = dihydroxyacetone phosphate [RHEA:18585]
  dihydroxyacetone phosphate = methylglyoxal + phosphate [RHEA:17937]
